Pathway: Amino sugar and nucleotide sugar metabolism - Sulfuriferula plumbiphila
KEGG pathway splb00520
Organism: Sulfuriferula plumbiphila (Prokaryotes > Bacteria > Betaproteobacteria > Sulfuriferula)
The steps and any description are KEGG's general ones. This genome's genes are matched to them by orthology.
Class: Metabolism > Glycan biosynthesis and metabolism

[UDP-MurNAc biosynthesis, Fru-6P => UDP-MurNAc (module M00995, complete in this genome)]
(1) D-Fructose 6-phosphate => D-Glucosamine 6-phosphate. L-Glutamine + D-Fructose 6-phosphate <=> L-Glutamate + D-Glucosamine 6-phosphate (R00768, EC 2.6.1.16). Catalysed by glutamine---fructose-6-phosphate transaminase (isomerizing): glmS (SFPGR_01270).
(2) D-Glucosamine 6-phosphate <=> alpha-D-Glucosamine 1-phosphate. alpha-D-Glucosamine 1-phosphate <=> D-Glucosamine 6-phosphate (R02060, EC 5.4.2.10). Catalysed by phosphoglucosamine mutase: glmM (SFPGR_13950).
(3) alpha-D-Glucosamine 1-phosphate => N-Acetyl-alpha-D-glucosamine 1-phosphate. Acetyl-CoA + alpha-D-Glucosamine 1-phosphate <=> CoA + N-Acetyl-alpha-D-glucosamine 1-phosphate (R05332, EC 2.3.1.157). Catalysed by bifunctional UDP-N-acetylglucosamine pyrophosphorylase / glucosamine-1-phosphate N-acetyltransferase: glmU (SFPGR_01260).
(4) N-Acetyl-alpha-D-glucosamine 1-phosphate => UDP-N-acetyl-alpha-D-glucosamine. UTP + N-Acetyl-alpha-D-glucosamine 1-phosphate <=> Diphosphate + UDP-N-acetyl-alpha-D-glucosamine (R00416, EC 2.7.7.23). Catalysed by bifunctional UDP-N-acetylglucosamine pyrophosphorylase / glucosamine-1-phosphate N-acetyltransferase: glmU.
(5) UDP-N-acetyl-alpha-D-glucosamine => UDP-N-acetyl-3-(1-carboxyvinyl)-D-glucosamine. Phosphoenolpyruvate + UDP-N-acetyl-alpha-D-glucosamine <=> UDP-N-acetyl-3-(1-carboxyvinyl)-D-glucosamine + Orthophosphate (R00660, EC 2.5.1.7). Catalysed by UDP-N-acetylglucosamine 1-carboxyvinyltransferase: murA (SFPGR_10910).
(6) UDP-N-acetyl-3-(1-carboxyvinyl)-D-glucosamine => UDP-N-acetylmuramate. UDP-N-acetylmuramate + NAD+ <=> UDP-N-acetyl-3-(1-carboxyvinyl)-D-glucosamine + NADH + H+ (R03191, EC 1.3.1.98). Catalysed by UDP-N-acetylmuramate dehydrogenase: murB (SFPGR_31940). Alternatively: UDP-N-acetylmuramate + NADP+ <=> UDP-N-acetyl-3-(1-carboxyvinyl)-D-glucosamine + NADPH + H+ (R03192, EC 1.3.1.98). Catalysed by UDP-N-acetylmuramate dehydrogenase: murB.

[UDP-MurNAc biosynthesis, anhMurNAc => UDP-MurNAc (module M00996, complete in this genome)]
(1) 1,6-Anhydro-N-acetyl-beta-muramate => N-Acetylmuramic acid 6-phosphate. ATP + 1,6-Anhydro-N-acetyl-beta-muramate + H2O <=> ADP + N-Acetylmuramic acid 6-phosphate (R12755, EC 2.7.1.170). Catalysed by anhydro-N-acetylmuramic acid kinase: anmK (SFPGR_05590).
(2) N-Acetylmuramic acid 6-phosphate => N-Acetylmuramate. N-Acetylmuramic acid 6-phosphate + H2O <=> N-Acetylmuramate + Orthophosphate (R11785, EC 3.1.3.105). Catalysed by N-acetyl-D-muramate 6-phosphate phosphatase: SFPGR_20230.
(3) N-Acetylmuramate => N-Acetylmuramic acid alpha-1-phosphate. N-Acetylmuramate + ATP <=> N-Acetylmuramic acid alpha-1-phosphate + ADP (R11024, EC 2.7.1.221). Catalysed by N-acetylmuramate 1-kinase: SFPGR_03200.
(4) N-Acetylmuramic acid alpha-1-phosphate => UDP-N-acetylmuramate. N-Acetylmuramic acid alpha-1-phosphate + UTP <=> UDP-N-acetylmuramate + Diphosphate (R11025, EC 2.7.7.99). Catalysed by N-acetyl-alpha-D-muramate 1-phosphate uridylyltransferase: SFPGR_03210.

[UDP-Glc biosynthesis, Glc => UDP-Glc (module M00549, complete in this genome)]
(1) alpha-D-Glucose => alpha-D-Glucose 6-phosphate. ATP + alpha-D-Glucose <=> ADP + alpha-D-Glucose 6-phosphate (R01786, EC 2.7.1.2). Catalysed by glucokinase: glk (SFPGR_23760), SFPGR_28340.
(2) alpha-D-Glucose 6-phosphate <=> D-Glucose 1-phosphate. D-Glucose 1-phosphate <=> alpha-D-Glucose 6-phosphate (R00959, EC 5.4.2.2). Catalysed by phosphoglucomutase: SFPGR_13020; phosphomannomutase / phosphoglucomutase: pgm (SFPGR_27300).
(3) D-Glucose 1-phosphate <=> UDP-glucose. UTP + D-Glucose 1-phosphate <=> Diphosphate + UDP-glucose (R00289, EC 2.7.7.9). Catalysed by UTP--glucose-1-phosphate uridylyltransferase: galU (SFPGR_24450).

[GDP-Man biosynthesis, Fru-6P => GDP-Man (module M01000, complete in this genome)]
(1) D-Fructose 6-phosphate <=> D-Mannose 6-phosphate. D-Mannose 6-phosphate <=> D-Fructose 6-phosphate (R00772, EC 5.3.1.8). Catalysed by mannose-1-phosphate guanylyltransferase / mannose-6-phosphate isomerase: SFPGR_23620.
(2) D-Mannose 6-phosphate <=> D-Mannose 1-phosphate (R01818, EC 5.4.2.8). Catalysed by phosphomannomutase / phosphoglucomutase: pgm.
(3) D-Mannose 1-phosphate <=> GDP-mannose. GTP + D-Mannose 1-phosphate <=> Diphosphate + GDP-mannose (R00885, EC 2.7.7.13). Catalysed by mannose-1-phosphate guanylyltransferase / mannose-6-phosphate isomerase: SFPGR_23620.

[UDP-GlcA/GalA biosynthesis, UDP-Glc => UDP-GlcA => UDP-GalA (module M00999, complete in this genome)]
(1) UDP-glucose => UDP-glucuronate. UDP-glucose + H2O + 2 NAD+ <=> UDP-glucuronate + 2 NADH + 2 H+ (R00286, EC 1.1.1.22). Catalysed by UDPglucose 6-dehydrogenase: rkpK (SFPGR_20070).
(2) UDP-glucuronate <=> UDP-D-galacturonate (R01385, EC 5.1.3.6). Catalysed by UDP-glucuronate 4-epimerase: uge (SFPGR_31410).

[Further reactions]
* alpha-D-Galactose 1-phosphate <=> UDP-alpha-D-galactose. UDP-glucose + alpha-D-Galactose 1-phosphate <=> D-Glucose 1-phosphate + UDP-alpha-D-galactose (R00955, EC 2.7.7.12). Catalysed by UDPglucose--hexose-1-phosphate uridylyltransferase: SFPGR_08870.
* UDP-glucose <=> UDP-alpha-D-galactose (R00291, EC 5.1.3.2). Catalysed by UDP-glucose 4-epimerase: galE-2 (SFPGR_10420), SFPGR_10790.
* UDP-N-acetyl-alpha-D-glucosamine <=> UDP-N-acetyl-D-galactosamine (R00418, EC 5.1.3.7). Catalysed by UDP-N-acetylglucosamine/UDP-N-acetyl-alpha-D-glucosaminouronate 4-epimerase: SFPGR_32450.
* UDP-N-acetyl-alpha-D-glucosamine <=> UDP-N-acetyl-D-mannosamine (R00420, EC 5.1.3.14). Catalysed by UDP-N-acetylglucosamine 2-epimerase (non-hydrolysing): SFPGR_02370.
* N-Acetyl-D-glucosamine => N-Acetyl-alpha-D-glucosamine 1-phosphate. N-Acetyl-D-glucosamine + ATP <=> N-Acetyl-alpha-D-glucosamine 1-phosphate + ADP (R08968, EC 2.7.1.162, 2.7.1.-). Catalysed by N-acetylmuramate 1-kinase: SFPGR_03200.
* Chitobiose => N-Acetyl-D-glucosamine. Chitobiose + H2O <=> 2 N-Acetyl-D-glucosamine (R00022, EC 3.2.1.52). Catalysed by beta-N-acetylhexosaminidase: nagZ (SFPGR_24930).
* alpha-D-Glucose 6-phosphate <=> beta-D-Fructose 6-phosphate (R02740, EC 5.3.1.9). Catalysed by glucose-6-phosphate isomerase: pgi (SFPGR_14840).
* alpha-D-Glucose 6-phosphate <=> D-Fructose 6-phosphate (R13199, EC 5.3.1.9). Catalysed by glucose-6-phosphate isomerase: pgi.
* D-Glucose 1-phosphate <=> ADP-glucose. ATP + D-Glucose 1-phosphate <=> Diphosphate + ADP-glucose (R00948, EC 2.7.7.27). Catalysed by glucose-1-phosphate adenylyltransferase: glgC_2 (SFPGR_13710), glgC_3 (SFPGR_14860), glgC_1 (SFPGR_04360), glgC_4 (SFPGR_24160).
* D-Mannose => D-Mannose 6-phosphate. Protein N(pi)-phospho-L-histidine + D-Mannose <=> Protein histidine + D-Mannose 6-phosphate (R02630, EC 2.7.1.191). Catalysed by mannose PTS system EIIA component: SFPGR_06230.
* D-Fructose => D-Fructose 6-phosphate. ATP + D-Fructose <=> ADP + D-Fructose 6-phosphate (R00760, EC 2.7.1.4). Catalysed by fructokinase: scrK (SFPGR_05680).

[Other genes on the map]
* capL (SFPGR_32460): UDP-N-acetyl-D-galactosamine dehydrogenase [K02474; EC 1.1.1.136, 1.1.1.-]
* SFPGR_28630: UDP-4-amino-4-deoxy-L-arabinose-oxoglutarate aminotransferase [K10012; EC 2.4.2.53]
* SFPGR_04690: UDP-4-amino-4-deoxy-L-arabinose-oxoglutarate aminotransferase [K10012; EC 2.4.2.53]
* SFPGR_28690: polysaccharide deacetylase [K13014; EC 3.5.1.-]
* SFPGR_34790: CDP-6-deoxy-delta-3,4-glucoseen reductase [K00523; EC 1.17.1.1]

[Modules complete in this genome]
* UDP-Glc biosynthesis, Glc => UDP-Glc (M00549)
* UDP-GlcNAc biosynthesis, prokaryotes, Fru-6P => UDP-GlcNAc (M00909)
* UDP-MurNAc biosynthesis, Fru-6P => UDP-MurNAc (M00995)
* UDP-GlcA/GalA biosynthesis, UDP-Glc => UDP-GlcA => UDP-GalA (M00999)
* UDP-MurNAc biosynthesis, anhMurNAc => UDP-MurNAc (M00996)
* GDP-Man biosynthesis, Fru-6P => GDP-Man (M01000)
